Organism: Nostoc punctiforme PCC 73102. Proteins placed by automatic annotation (unreviewed entries).

Sub-pathway: (R,R)-butane-2,3-diol from pyruvate
Step 2 of 3: acetolactate decarboxylase (EC 4.1.1.5). Genes: Npun_R6050 (B2IUU6)
  (2S)-2-acetolactate + H(+) = (R)-acetoin + CO2 [RHEA:21580]

Pathway: (R,R)-butane-2,3-diol biosynthesis (polyol metabolism) in Nostoc punctiforme PCC 73102.
